Organism: Digitaria exilis
Source: MapMan bin assignment (PLAZA 5.0)

Genes assigned to this bin (5):
Dexi3A01G0019380, Dexi3B01G0019900, Dexi5A01G0021560, Dexi5B01G0021620, Dexi5B01G0028790

MapMan bin: Cell cycle organisation > organellar DNA replication > single-stranded DNA (ssDNA) maintenance > ssDNA-binding protein (SSB)
Identifier: 13.5.5.1
Parent bin: Cell cycle organisation > organellar DNA replication > single-stranded DNA (ssDNA) maintenance
